Organism: Homo sapiens

Predicted complexes listed under this subunit:
- SRM, [this subunit] [hu.MAP2]
- [this subunit], BCS1L [hu.MAP3]
- DNM1L, [this subunit] [hu.MAP3]
- [this subunit], AUNIP, BCS1L [hu.MAP3]
- [this subunit], CYRIA, CYRIB [hu.MAP3]
- DNM1L, TREML2, [this subunit] [hu.MAP3]
- ARHGAP25, TBL3, [this subunit] [hu.MAP3]
- NRP1, [this subunit], AUNIP, BCS1L [hu.MAP3]
- TMPRSS11A, [this subunit], CYRIA, CYRIB [hu.MAP3]
- TMPRSS11A, [this subunit], CYRIA, CYRIB, DNAJC17 [hu.MAP3]
- KLRC4, TMPRSS11A, [this subunit], CYRIA, CYRIB, DNAJC17 [hu.MAP3]

Subunit: CHMP4C